# Coagulation factor XIII A chain (Protein-glutamine gamma-glutamyltransferase E, TGM3, UniProt A6QP57)

Organism: Bos taurus
Cofactors: Calcium
EC: 2.3.2.13

## Function
Catalyzes the calcium-dependent formation of isopeptide cross-links between glutamine and lysine residues in various proteins, as well as the conjugation of polyamines to proteins. Involved in the formation of the cornified envelope (CE), a specialized component consisting of covalent cross-links of proteins beneath the plasma membrane of terminally differentiated keratinocytes. Catalyzes small proline-rich proteins and LOR cross-linking to form small interchain oligomers, which are further cross-linked by TGM1 onto the growing CE scaffold. In hair follicles, involved in cross-linking structural proteins to hardening the inner root sheath (By similarity).